# Cell division > meiotic recombination > meiotic crossover > class I interference-sensitive crossover pathway > accessory E3 ubiquitin ligase (HEI10/ZIP3)

Organism: Lotus japonicus
Source: MapMan bin assignment (MapMan store resource 543)

Genes assigned to this bin (1):
- lotjagi3g1v0039800

Identifier: 13.3.5.1.6
Parent bin: Cell division > meiotic recombination > meiotic crossover > class I interference-sensitive crossover pathway
